Organism: Actinacidiphila yanglinensis. Proteins placed by automatic annotation (unreviewed entries).

Member: glucose-1-phosphate adenylyltransferase (EC 2.7.7.27). Genes: glgC (SAMN05216223_12016, A0A1H6DV58)
  alpha-D-glucose 1-phosphate + ATP + H(+) = ADP-alpha-D-glucose + diphosphate [RHEA:12120]
Member: maltokinase (EC 2.7.1.175). Genes: SAMN05216223_102513 (A0A1H5W040)
  D-maltose + ATP = alpha-maltose 1-phosphate + ADP + H(+) [RHEA:31915]
Other members. Genes: glgB (SAMN05216223_102512, A0A1H5W065)

Pathway: glycogen biosynthesis (glycan biosynthesis) in Actinacidiphila yanglinensis.
